Pathway: Pentose and glucuronate interconversions - Aureimonas altamirensis
KEGG pathway aalm00040
Organism: Aureimonas altamirensis (Prokaryotes > Bacteria > Alphaproteobacteria > Aureimonas)
Genes are placed on KEGG's reference pathway by orthology. The organism may not use every step.
Only part of this genome's gene assignments is listed here.
Class: Metabolism > Carbohydrate metabolism

## Reactions
  D-Glucose 1-phosphate => UDP-glucose. UTP + D-Glucose 1-phosphate <=> Diphosphate + UDP-glucose (R00289, EC 2.7.7.9). Catalysed by UTP--glucose-1-phosphate uridylyltransferase: galU (LUX29_08805).
  D-Glucuronate <=> D-Fructuronate (R01482, EC 5.3.1.12). Catalysed by glucuronate isomerase: uxaC (LUX29_05760).
  D-Mannonate <=> 2-Dehydro-3-deoxy-D-gluconate. D-Mannonate <=> 2-Dehydro-3-deoxy-D-gluconate + H2O (R05606, EC 4.2.1.8). Catalysed by mannonate dehydratase: uxuA (LUX29_05820).
  D-Galacturonate <=> D-Tagaturonate (R01983, EC 5.3.1.12). Catalysed by glucuronate isomerase: uxaC.
  3-Dehydro-L-gulonate => 3-Dehydro-L-gulonate 6-phosphate. 3-Dehydro-L-gulonate + ATP <=> 3-Dehydro-L-gulonate 6-phosphate + ADP (R07127, EC 2.7.1.53). Catalysed by L-xylulokinase: LUX29_14520.
  L-Xylulose <=> L-Xylulose 5-phosphate. ATP + L-Xylulose <=> ADP + L-Xylulose 5-phosphate (R01901, EC 2.7.1.53). Catalysed by L-xylulokinase: LUX29_14520.
  5-Dehydro-4-deoxy-D-glucuronate <=> (4S)-4,6-Dihydroxy-2,5-dioxohexanoate (R04383, EC 5.3.1.17). Catalysed by 4-deoxy-L-threo-5-hexosulose-uronate ketol-isomerase: kduI (LUX29_05725).
  2-Dehydro-3-deoxy-D-gluconate <=> (4S)-4,6-Dihydroxy-2,5-dioxohexanoate. 2-Dehydro-3-deoxy-D-gluconate + NAD+ <=> (4S)-4,6-Dihydroxy-2,5-dioxohexanoate + NADH + H+ (R01542, EC 1.1.1.127). Catalysed by 2-dehydro-3-deoxy-D-gluconate 5-dehydrogenase: kduD (LUX29_05720).
  D-Ribulose 5-phosphate <=> D-Xylulose 5-phosphate (R01529, EC 5.1.3.1). Catalysed by ribulose-phosphate 3-epimerase: rpe (LUX29_08085).
